# Pyruvate metabolism - Planctopirus limnophila
KEGG pathway plm00620
Organism: Planctopirus limnophila (Prokaryotes > Bacteria > Planctomycetota > Planctopirus)
The steps and any description are KEGG's general ones. This genome's genes are matched to them by orthology.
Class: Metabolism > Carbohydrate metabolism

Pyruvate oxidation, pyruvate => acetyl-CoA (module M00307, complete in this genome)
1. Pyruvate + Thiamin diphosphate => 2-(alpha-Hydroxyethyl)thiamine diphosphate. Pyruvate + Thiamin diphosphate <=> 2-(alpha-Hydroxyethyl)thiamine diphosphate + CO2 (R00014, EC 1.2.4.1). Catalysed by pyruvate dehydrogenase E1 component: Plim_3532.
2. 2-(alpha-Hydroxyethyl)thiamine diphosphate + Enzyme N6-(lipoyl)lysine <=> [Dihydrolipoyllysine-residue acetyltransferase] S-acetyldihydrolipoyllysine + Thiamin diphosphate (R03270, EC 1.2.4.1). Catalysed by pyruvate dehydrogenase E1 component: Plim_3532.
3. [Dihydrolipoyllysine-residue acetyltransferase] S-acetyldihydrolipoyllysine <=> Acetyl-CoA + Enzyme N6-(dihydrolipoyl)lysine. Acetyl-CoA + Enzyme N6-(dihydrolipoyl)lysine <=> CoA + [Dihydrolipoyllysine-residue acetyltransferase] S-acetyldihydrolipoyllysine (R02569, EC 2.3.1.12). Catalysed by pyruvate dehydrogenase E2 component (dihydrolipoyllysine-residue acetyltransferase): Plim_3533.
* Alternative to steps 1-3: Pyruvate => Acetyl-CoA. Pyruvate + CoA + NAD+ <=> Acetyl-CoA + CO2 + NADH + H+ (R00209, EC 1.2.1.104). Catalysed by pyruvate dehydrogenase E1 component: Plim_3532; dihydrolipoyl dehydrogenase: Plim_3309; pyruvate dehydrogenase E2 component (dihydrolipoyllysine-residue acetyltransferase): Plim_3533.
4. Enzyme N6-(dihydrolipoyl)lysine <=> Enzyme N6-(lipoyl)lysine. Enzyme N6-(dihydrolipoyl)lysine + NAD+ <=> Enzyme N6-(lipoyl)lysine + NADH + H+ (R07618, EC 1.8.1.4). Catalysed by dihydrolipoyl dehydrogenase: Plim_3309.

Phosphate acetyltransferase-acetate kinase pathway, acetyl-CoA => acetate (module M00579, complete in this genome)
1. Acetyl-CoA <=> Acetyl phosphate. Acetyl-CoA + Orthophosphate <=> CoA + Acetyl phosphate (R00230, EC 2.3.1.8). Catalysed by putative phosphotransacetylase: Plim_1757.
2. Acetyl phosphate <=> Acetate. ATP + Acetate <=> ADP + Acetyl phosphate (R00315, EC 2.7.2.1). Catalysed by acetate kinase: Plim_1754.

CAM (Crassulacean acid metabolism), dark (module M00168, complete in this genome)
1. Phosphoenolpyruvate + CO2 => Oxaloacetate. Orthophosphate + Oxaloacetate <=> H2O + Phosphoenolpyruvate + CO2 (R00345, EC 4.1.1.31). Catalysed by phosphoenolpyruvate carboxylase: Plim_2699.
2. Oxaloacetate <=> (S)-Malate. (S)-Malate + NAD+ <=> Oxaloacetate + NADH + H+ (R00342, EC 1.1.1.37). Catalysed by malate dehydrogenase: Plim_1133.

Further reactions
* Pyruvate <=> Phosphoenolpyruvate. ATP + Pyruvate + Orthophosphate <=> AMP + Phosphoenolpyruvate + Diphosphate (R00206, EC 2.7.9.1). Catalysed by pyruvate, orthophosphate dikinase: Plim_2420.
* Phosphoenolpyruvate => Pyruvate. ATP + Pyruvate <=> ADP + Phosphoenolpyruvate (R00200, EC 2.7.1.40). Catalysed by pyruvate kinase: Plim_3274.
* Acetate <=> Acetyl adenylate. ATP + Acetate <=> Diphosphate + Acetyl adenylate (R00316, EC 6.2.1.1). Catalysed by acetyl-CoA synthetase: Plim_4118.
* Acetyl adenylate <=> Acetyl-CoA. Acetyl adenylate + CoA <=> AMP + Acetyl-CoA (R00236, EC 6.2.1.1). Catalysed by acetyl-CoA synthetase: Plim_4118.
* (S)-Malate <=> Pyruvate. (S)-Malate + NAD+ <=> Pyruvate + CO2 + NADH + H+ (R00214, EC 1.1.1.38). Catalysed by malate dehydrogenase (oxaloacetate-decarboxylating): Plim_1786.
* Acetyl-CoA => Malonyl-CoA. ATP + Acetyl-CoA + HCO3- <=> ADP + Orthophosphate + Malonyl-CoA (R00742, EC 6.4.1.2). Catalysed by acetyl-CoA carboxylase, biotin carboxylase subunit: Plim_0063; acetyl-CoA carboxylase carboxyl transferase subunit alpha: Plim_2174; acetyl-CoA carboxylase carboxyl transferase subunit beta: Plim_0650; acetyl-CoA carboxylase biotin carboxyl carrier protein: Plim_0064.
* Acetyl-CoA => alpha-Isopropylmalate. alpha-Isopropylmalate + CoA <=> Acetyl-CoA + 3-Methyl-2-oxobutanoic acid + H2O (R01213, EC 2.3.3.13). Catalysed by 2-isopropylmalate synthase: Plim_0093, Plim_1227, Plim_2070.
* Oxaloacetate <=> Phosphoenolpyruvate. ATP + Oxaloacetate <=> ADP + Phosphoenolpyruvate + CO2 (R00341, EC 4.1.1.49). Catalysed by phosphoenolpyruvate carboxykinase (ATP): Plim_2259.
* Phosphoenolpyruvate => Pyruvate. Nucleoside triphosphate + Pyruvate <=> NDP + Phosphoenolpyruvate (R02320, EC 2.7.1.40). Catalysed by pyruvate kinase: Plim_3274.
* (S)-Malate <=> Fumarate. (S)-Malate <=> Fumarate + H2O (R01082, EC 4.2.1.2). Catalysed by fumarate hydratase, class II: Plim_0853.
* (S)-Lactate <=> Pyruvate. (S)-Lactate + NAD+ <=> Pyruvate + NADH + H+ (R00703, EC 1.1.1.27). Catalysed by L-lactate dehydrogenase: Plim_1203, Plim_1746.
* Ethanol <=> Acetaldehyde. Ethanol + NADP+ <=> Acetaldehyde + NADPH + H+ (R00746, EC 1.1.1.2). Catalysed by alcohol/geraniol dehydrogenase (NADP+): Plim_2975.
* Acetaldehyde <=> Acetate. Acetaldehyde + NAD+ + H2O <=> Acetate + NADH + H+ (R00710, EC 1.2.1.3). Catalysed by aldehyde dehydrogenase (NAD+): Plim_1868.
* (R)-S-Lactoylglutathione <=> Methylglyoxal. (R)-S-Lactoylglutathione <=> Glutathione + Methylglyoxal (R02530, EC 4.4.1.5). Catalysed by lactoylglutathione lyase: Plim_3935.

Compounds on the reference map, across all species
Pyruvate; Acetyl-CoA; Acetate; Oxaloacetate; Succinate; Formate; Thiamin diphosphate; Phosphoenolpyruvate; Malonyl-CoA; Acetaldehyde; Fumarate; (S)-Malate; (S)-Lactate; Acetyl phosphate; (R)-Lactate; Acetoacetyl-CoA; (S)-Lactaldehyde; Ethanol; Methylglyoxal; (R)-Lactaldehyde; (R)-2-Hydroxybutane-1,2,4-tricarboxylate; (R)-2-Ethylmalate; alpha-Isopropylmalate; Acetylenedicarboxylate; (R)-S-Lactoylglutathione; 2-Hydroxyethylenedicarboxylate; 2-(alpha-Hydroxyethyl)thiamine diphosphate; Acetyl adenylate; 2-Propylmalate; Enzyme N6-(lipoyl)lysine; Enzyme N6-(dihydrolipoyl)lysine; [Dihydrolipoyllysine-residue acetyltransferase] S-acetyldihydrolipoyllysine

Modules complete in this genome
* Phosphate acetyltransferase-acetate kinase pathway, acetyl-CoA => acetate (M00579)
* CAM (Crassulacean acid metabolism), dark (M00168)
* Pyruvate oxidation, pyruvate => acetyl-CoA (M00307)

Related pathways
* Glycolysis / Gluconeogenesis; Citrate cycle (TCA cycle); Fatty acid biosynthesis; Alanine, aspartate and glutamate metabolism; Glycine, serine and threonine metabolism; Valine, leucine and isoleucine biosynthesis; Lysine biosynthesis; Glyoxylate and dicarboxylate metabolism; Propanoate metabolism; Butanoate metabolism; Nicotinate and nicotinamide metabolism
